# Chlorocyclohexane and chlorobenzene degradation - Dokdonella koreensis
KEGG pathway dko00361
Organism: Dokdonella koreensis (Prokaryotes > Bacteria > other Gammaproteobacteria > Dokdonella)
Derived from the reference map by orthology, which does not show that the pathway is active here.
Class: Metabolism > Xenobiotics biodegradation and metabolism

Reactions
* 2,5-Dichloro-carboxymethylenebut-2-en-4-olide => 2,5-Dichloro-4-oxohex-2-enedioate. 2,5-Dichloro-carboxymethylenebut-2-en-4-olide + H2O <=> 2,5-Dichloro-4-oxohex-2-enedioate (R06835, EC 3.1.1.45). Catalysed by carboxymethylenebutenolidase: I596_360.
* cis-2-Chloro-4-carboxymethylenebut-2-en-1,4-olide => 2-Chloromaleylacetate. cis-2-Chloro-4-carboxymethylenebut-2-en-1,4-olide + H2O <=> 2-Chloromaleylacetate (R05511, EC 3.1.1.45). Catalysed by carboxymethylenebutenolidase: I596_360.
* trans-4-Carboxymethylenebut-2-en-4-olide => 2-Maleylacetate. trans-4-Carboxymethylenebut-2-en-4-olide + H2O <=> 2-Maleylacetate (R06838, EC 3.1.1.45). Catalysed by carboxymethylenebutenolidase: I596_360.
* cis-4-Carboxymethylenebut-2-en-4-olide => 2-Maleylacetate. cis-4-Carboxymethylenebut-2-en-4-olide + H2O <=> 2-Maleylacetate (R03893, EC 3.1.1.45). Catalysed by carboxymethylenebutenolidase: I596_360.
* Protoanemonin => cis-Acetylacrylate. Protoanemonin + H2O <=> cis-Acetylacrylate (R05510, EC 3.1.1.45). Catalysed by carboxymethylenebutenolidase: I596_360.
* 2,3,5-Trichlorodienelactone => 2,3,5-Trichloromaleylacetate. 2,3,5-Trichlorodienelactone + H2O <=> 2,3,5-Trichloromaleylacetate (R09136, EC 3.1.1.45). Catalysed by carboxymethylenebutenolidase: I596_360.
